Organism: Cytobacillus gottheilii 1839, genome GCF_018582665.1 (Bacilli); 3 of 18 orthologous groups of one pathway present.

- VirB4, Type IV secretion system ATPase VirB4 (COG3451): J1899_RS22505 (WP_151576014.1, 823 aa)
- VirD4, Type IV secretion/DNA transfer system ATPase VirD4/TraG/TraD (COG3505): J1899_RS08195 (WP_214478374.1, 788 aa), J1899_RS22415 (WP_214479002.1, 711 aa)
- TraF, Type IV secretion/DNA transfer system protease TraF (COG4959): J1899_RS03685 (WP_066449884.1, 178 aa), J1899_RS09565 (WP_066446650.1, 183 aa)
Not found in this genome: VirB1 (COG6031), VirB2 (COG3838), VirB3 (COG3702), VirB5 (COG6032), VirB6 (COG3704), VirB7 (COG6033), VirB8 (COG3736), VirB9 (COG3504), VirB10 (COG2948), VirB11 (COG0630), VirD2 (COG3843), VirJ (COG3946), TrbD (COG5268), TrbF (COG3701), TrbL (COG3846)

Pathway or system: Type IV secretion system.
